MapMan bin: Vesicle trafficking > endocytic trafficking > endocytic recycling > regulatory protein (EHD)
Species: Digitaria exilis
Database: MapMan bin assignment (PLAZA 5.0)
Identifier: 22.4.4.1
Parent bin: Vesicle trafficking > endocytic trafficking > endocytic recycling

Genes assigned to this bin (7):
- Dexi1A01G0004630
- Dexi1B01G0004540
- Dexi4A01G0021730
- Dexi4B01G0020980
- Dexi7A01G0022350
- Dexi7B01G0023100
- DexiUA01G0015610
